Regulon: Araha.5686s0001 targets
Species: Arabidopsis halleri
Database: PlantRegMap
Method: promoter scan with the factor's binding motif, no further support

Genes with the motif in their promoter (247):
Araha.0173s0004, Araha.0276s0003, Araha.0299s0013, Araha.0299s0014, Araha.0305s0004, Araha.0395s0006, Araha.0602s0026, Araha.0602s0029, Araha.0661s0008, Araha.0687s0006, Araha.0776s0002, Araha.0863s0004, Araha.0881s0012, Araha.10139s0003, Araha.10294s0021, Araha.10518s0005, Araha.10590s0008, Araha.10643s0013, Araha.10744s0001, Araha.11126s0006, Araha.11209s0004, Araha.11265s0004, Araha.1131s0003, Araha.11492s0006, Araha.11658s0002,
Araha.11756s0154, Araha.11756s0201, Araha.1192s0004, Araha.1197s0008, Araha.12043s0001, Araha.12210s0015, Araha.12420s0006, Araha.12428s0010, Araha.12445s0003, Araha.12526s0001, Araha.12714s0001, Araha.1298s0009, Araha.1298s0011, Araha.13031s0001, Araha.13143s0002, Araha.1323s0013, Araha.1329s0013, Araha.13387s0001, Araha.13437s0006, Araha.13544s0001, Araha.13660s0003, Araha.1373s0006, Araha.1403s0015, Araha.1407s0014, Araha.1407s0046,
Araha.14088s0008, Araha.14169s0009, Araha.14286s0004, Araha.14295s0003, Araha.14430s0001, Araha.14597s0001, Araha.14721s0001, Araha.1501s0003, Araha.15021s0001, Araha.15110s0002, Araha.1610s0001, Araha.16265s0002, Araha.16265s0004, Araha.17461s0007, Araha.17875s0001, Araha.1790s0006, Araha.18004s0006, Araha.18479s0010, Araha.1852s0003, Araha.1861s0002, Araha.19188s0002, Araha.19199s0001, Araha.19218s0006, Araha.19218s0007, Araha.19680s0003,
Araha.19708s0003, Araha.19845s0016, Araha.19845s0017, Araha.20031s0001, Araha.20259s0003, Araha.20633s0001, Araha.20633s0002, Araha.20789s0001, Araha.20800s0003, Araha.2119s0014, Araha.2135s0001, Araha.2177s0014, Araha.22523s0003, Araha.22758s0003, Araha.2280s0003, Araha.22858s0001, Araha.2296s0004, Araha.2297s0001, Araha.2321s0002, Araha.23368s0008, Araha.23368s0014, Araha.23752s0006, Araha.23987s0002, Araha.24127s0002, Araha.24257s0001,
Araha.24337s0005, Araha.2449s0003, Araha.2449s0011, Araha.2449s0012, Araha.24506s0004, Araha.24682s0003, Araha.2482s0001, Araha.24955s0002, Araha.2506s0003, Araha.2511s0004, Araha.25131s0001, Araha.25322s0001, Araha.25676s0016, Araha.2584s0005, Araha.2594s0001, Araha.26186s0001, Araha.2660s0005, Araha.27096s0002, Araha.2773s0024, Araha.2773s0025, Araha.28070s0005, Araha.28640s0002, Araha.28804s0001, Araha.2888s0001, Araha.28901s0002,
Araha.28926s0003, Araha.2912s0008, Araha.2933s0002, Araha.29378s0001, Araha.29546s0006, Araha.29924s0002, Araha.30022s0007, Araha.3034s0039, Araha.3055s0004, Araha.3055s0005, Araha.31379s0001, Araha.31673s0018, Araha.31859s0001, Araha.3212s0005, Araha.3212s0006, Araha.32332s0004, Araha.32473s0002, Araha.3248s0004, Araha.32575s0003, Araha.34079s0002, Araha.3415s0009, Araha.3415s0010, Araha.3495s0016, Araha.3499s0003, Araha.3595s0006,
Araha.3595s0009, Araha.36362s0001, Araha.36378s0002, Araha.36739s0002, Araha.37351s0002, Araha.37389s0002, Araha.37537s0010, Araha.37940s0001, Araha.3806s0006, Araha.3931s0002, Araha.3931s0004, Araha.39510s0002, Araha.39620s0005, Araha.3975s0003, Araha.40961s0001, Araha.41446s0001, Araha.41789s0001, Araha.42588s0001, Araha.42842s0003, Araha.43593s0002, Araha.43838s0001, Araha.44086s0001, Araha.44099s0001, Araha.4425s0015, Araha.4531s0005,
Araha.4706s0004, Araha.47291s0002, Araha.4736s0002, Araha.4747s0016, Araha.4790s0002, Araha.4955s0002, Araha.4956s0004, Araha.5004s0004, Araha.5106s0005, Araha.5140s0004, Araha.53453s0001, Araha.5348s0008, Araha.55507s0002, Araha.55561s0001, Araha.56417s0001, Araha.56658s0001, Araha.56808s0001, Araha.5682s0001, Araha.5712s0001, Araha.5777s0008, Araha.5789s0003, Araha.5820s0004, Araha.5843s0008, Araha.5904s0005, Araha.59568s0001,
Araha.59973s0001, Araha.6022s0007, Araha.6102s0003, Araha.6329s0001, Araha.6353s0003, Araha.64271s0001, Araha.64421s0001, Araha.6502s0001, Araha.6515s0001, Araha.65387s0004, Araha.6605s0003, Araha.6605s0004, Araha.6635s0004, Araha.6656s0002, Araha.6676s0003, Araha.6751s0003, Araha.68196s0003, Araha.6840s0001, Araha.6840s0003, Araha.6908s0002, Araha.7206s0006, Araha.7406s0010, Araha.7496s0006, Araha.7496s0007, Araha.7612s0016,
Araha.7612s0019, Araha.7767s0009, Araha.7767s0016, Araha.7805s0006, Araha.7805s0012, Araha.7829s0001, Araha.7961s0004, Araha.8092s0002, Araha.8092s0018, Araha.8409s0006, Araha.8490s0008, Araha.8600s0004, Araha.8625s0010, Araha.8686s0003, Araha.8819s0008, Araha.8819s0011, Araha.9032s0004, Araha.9379s0010, Araha.9507s0004, Araha.9540s0001, Araha.9941s0005, Araha.9974s0005
